# RNA processing > organelle machinery > pre-RNA splicing > mitochondrial RNA splicing > splicing factor (mTERF)

Organism: Oryza sativa Japonica Group
Source: MapMan bin assignment (MapMan store resource 541)

Genes assigned to this bin (1):
- LOC4330939 (transcription termination factor MTERF4, chloroplastic-like)

Identifier: 16.6.1.2.6
Parent bin: RNA processing > organelle machinery > pre-RNA splicing > mitochondrial RNA splicing
